One subsystem of AGORA2 Turicimonas muris YL45, a genome-scale metabolic model of Turicimonas muris YL45, version 2.01: 7 reactions and 5 genes.

1. Erythrose 4-phosphate dehydrogenase, EC 1.2.1.72
   D-Erythrose 4-phosphate + H2O + NAD+ ⇌ 4-Phospho-D-erythronate + 2 H+ + NADH  (cytosol)
   Genes: ADH67_RS04710

2. Pyridoxine biosynthesis glutamine amidotransferase, EC 2.4.2.-
   Glyceraldehyde 3-phosphate + L-glutamine + D-ribulose 5-phosphate(2-) → L-glutamate + 3 H2O + H+ + phosphate + Pyridoxal 5-phosphate  (cytosol)

3. O-Phospho-4-hydroxy-L-threonine:2-oxoglutarate aminotransferase, EC 2.6.1.52
   L-glutamate + 2-Oxo-3-hydroxy-4-phosphobutanoate ⇌ 2-Oxoglutarate + O-Phospho-4-hydroxy-L-threonine  (cytosol)
   Genes: ADH67_RS01715

4. 4-Hydroxy-L-threonine synthase, EC 4.2.3.1
   H2O + O-Phospho-4-hydroxy-L-threonine → 4-Hydroxy-L-threonine + phosphate  (cytosol)
   Genes: ADH67_RS12125 or ADH67_RS10170

5. Pyridoxamine Kinase, EC 2.7.1.35
   ATP + Pyridoxamine → ADP + H+ + Pyridoxamine 5-phosphate  (cytosol)
   Genes: ADH67_RS09955

6. Pyridoxal Kinase, EC 2.7.1.35
   ATP + Pyridoxal → ADP + H+ + Pyridoxal 5-phosphate  (cytosol)
   Genes: ADH67_RS09955

7. Pyridoxine Kinase, EC 2.7.1.35
   ATP + Pyridoxine → ADP + H+ + Pyridoxine 5-phosphate  (cytosol)
   Genes: ADH67_RS09955

Genes: ADH67_RS12125, ADH67_RS10170, ADH67_RS04710, ADH67_RS01715, ADH67_RS09955

Subsystem: Vitamin B6 metabolism